Organism: Escovopsis weberi. Proteins placed by automatic annotation (unreviewed entries).

Other members. Genes: ESCO_006449 (A0A0M8MV33)

Pathway: L-alanine degradation via transaminase pathway (amino-acid degradation) in Escovopsis weberi.
